A KEGG organism pathway
Organism: Anarhichas minor (spotted wolffish) (Eukaryotes > Animals > Fishes > other Teleostei)
Projected from a reference pathway through KEGG orthologs, so not all of it need apply to this organism.
Only part of this genome's gene assignments is listed here.

## Interactions and regulation (reference wiring, genes placed by orthology)
Key: -> activation, -| inhibition, => induced expression, =| repressed expression, --- binding, -+- dissociation, ..> indirect effect, -/- lost interaction, ... state change.
the complex of eea1 + rab5ab group (rab5ab, rab5b, rab5c, 142964885 [RAB5A], 142951907 [RAB5C]) --- pik3c3
the complex of dync1h1 group (dync1h1, dync1i1a, 142956255 [DYNC1I], 142967991 [DYNC1I]) + rab7a/142970689 [RAB7A] + rilp --- tubb2b group (tubb2b, tubb4bl, tubb1, 142948419 [TUBB], 142956163 [TUBB], 142967902 [TUBB])

## Genes
pik3c3 (142950910): phosphatidylinositol 3-kinase [K00914; EC 2.7.1.137]
pikfyve (142970264): 1-phosphatidylinositol-3-phosphate 5-kinase [K00921; EC 2.7.1.150]
142946996: alkaline phosphatase [K01077; EC 3.1.3.1]
alpl (142955311): alkaline phosphatase [K01077; EC 3.1.3.1]
ctsbb (142941914): cathepsin B [K01363; EC 3.4.22.1]
ctsba (142970152): cathepsin B [K01363; EC 3.4.22.1]
ctsla (142964195): cathepsin L [K01365; EC 3.4.22.15]
ctsl.1 (142968066): cathepsin L [K01365; EC 3.4.22.15]
ctss2.1 (142938013): cathepsin S [K01368; EC 3.4.22.27]
142939221: dynamin 1/3 [K01528; EC 3.6.5.5]
dnm1a (142945692): dynamin 1/3 [K01528; EC 3.6.5.5]
dnm3b (142956531): dynamin 1/3 [K01528; EC 3.6.5.5]
atp6v1h (142956307): V-type H+-transporting ATPase subunit H [K02144]
142934109: V-type H+-transporting ATPase subunit d [K02146]
atp6v1b2a (142933248): V-type H+-transporting ATPase subunit B [K02147]
142955183: V-type H+-transporting ATPase subunit C [K02148]
atp6v1c1b (142965298): V-type H+-transporting ATPase subunit C [K02148]
atp6v1d (142941809): V-type H+-transporting ATPase subunit D [K02149]
atp6v1e1a (142938717): V-type H+-transporting ATPase subunit E [K02150]
atp6v1e1b (142971131): V-type H+-transporting ATPase subunit E [K02150]
atp6v1f (142970840): V-type H+-transporting ATPase subunit F [K02151]
atp6v1g1 (142933927): V-type H+-transporting ATPase subunit G [K02152]
atp6v0e2 (142940119): V-type H+-transporting ATPase subunit e [K02153]
atp6v0e1 (142962584): V-type H+-transporting ATPase subunit e [K02153]
atp6v0a1a (142943741): V-type H+-transporting ATPase subunit a [K02154]
atp6v0a2a (142947589): V-type H+-transporting ATPase subunit a [K02154]
atp6v0a1b (142951554): V-type H+-transporting ATPase subunit a [K02154]
atp6v0a2b (142957329): V-type H+-transporting ATPase subunit a [K02154]
tcirg1b (142962415): V-type H+-transporting ATPase subunit a [K02154]
pik3r1 (142937435): phosphoinositide-3-kinase regulatory subunit alpha/beta/delta [K02649]
142939188: phosphoinositide-3-kinase regulatory subunit alpha/beta/delta [K02649]
pik3r3b (142939308): phosphoinositide-3-kinase regulatory subunit alpha/beta/delta [K02649]
142956022: phosphoinositide-3-kinase regulatory subunit alpha/beta/delta [K02649]
pik3r2 (142956083): phosphoinositide-3-kinase regulatory subunit alpha/beta/delta [K02649]
atp6v0b (142956283): V-type H+-transporting ATPase 21kDa proteolipid subunit [K03661]
cftr (142947803): cystic fibrosis transmembrane conductance regulator [K05031; EC 5.6.1.6]
142932636: actin beta/gamma 1 [K05692]
142939191: actin beta/gamma 1 [K05692]
actb2 (142942901): actin beta/gamma 1 [K05692]
actb1 (142949741): actin beta/gamma 1 [K05692]
syk (142935320): spleen tyrosine kinase [K05855; EC 2.7.10.2]
itga2.2 (142957709): integrin alpha 2 [K06481]
142955344: integrin alpha 5 [K06484]
itga5 (142956195): integrin alpha 5 [K06484]
itgav (142971649): integrin alpha V [K06487]
itgb3a (142944019): integrin beta 3 [K06493]
142951894: integrin beta 3 [K06493]
lamp1a (142933521): lysosomal-associated membrane protein 1/2 [K06528]
pla2r1 (142933658): mannose receptor, C type [K06560]
mrc1a (142937534): mannose receptor, C type [K06560]
mrc2 (142944095): mannose receptor, C type [K06560]
142946559: mannose receptor, C type [K06560]
itgb5 (142970595): integrin beta 5 [K06588]
sec61g (142937510): protein transport protein SEC61 subunit gamma and related proteins [K07342]
tubb2b (142933877): tubulin beta [K07375]
tubb4bl (142937210): tubulin beta [K07375]
142948419: tubulin beta [K07375]
142956163: tubulin beta [K07375]
142967902: tubulin beta [K07375]
tubb1 (142970644): tubulin beta [K07375]
rac2 (142940058): Ras-related C3 botulinum toxin substrate 2 [K07860]
rab27a (142969943): Ras-related protein Rab-27A [K07885]
rab5ab (142937965): Ras-related protein Rab-5A [K07887]
142964885: Ras-related protein Rab-5A [K07887]
rab5b (142970484): Ras-related protein Rab-5B [K07888]
rab5c (142943936): Ras-related protein Rab-5C [K07889]
142951907: Ras-related protein Rab-5C [K07889]
rab7a (142954585): Ras-related protein Rab-7A [K07897; EC 3.6.5.2]
142970689: Ras-related protein Rab-7A [K07897; EC 3.6.5.2]
cyba (142970044): cytochrome b-245, alpha polypeptide [K08009]
calr (142946540): calreticulin [K08057]
calr3b (142956357): calreticulin [K08057]
pik3r4 (142934036): phosphoinositide-3-kinase, regulatory subunit 4 [K08333; EC 2.7.11.1]
becn1 (142951895): beclin [K08334]
atg12 (142969449): ubiquitin-like protein ATG12 [K08336]
atg7 (142970698): ubiquitin-like modifier-activating enzyme ATG7 [K08337]
atg5 (142937944): autophagy-related protein 5 [K08339]
gabarapl2 (142931596): GABA(A) receptor-associated protein [K08341]
142934166: GABA(A) receptor-associated protein [K08341]
142969358: GABA(A) receptor-associated protein [K08341]
gabarapb (142971705): GABA(A) receptor-associated protein [K08341]
atg4b (142935167): cysteine protease ATG4 [K08342; EC 3.4.22.-]
atg3 (142952513): ubiquitin-like-conjugating enzyme ATG3 [K08343]
stx7l (142942178): syntaxin 7 [K08488]
snap23.1 (142967931): synaptosomal-associated protein 23 [K08508]
vamp7 (142962657): vesicle-associated membrane protein 7 [K08515]
sec22bb (142946439): vesicle transport protein SEC22 [K08517]
sec22ba (142956172): vesicle transport protein SEC22 [K08517]
sec61b (142969540): protein transport protein SEC61 subunit beta [K09481]
dync1h1 (142968622): dynein cytoplasmic 1 heavy chain [K10413]
142956255: dynein cytoplasmic 1 intermediate chain [K10415]
dync1i1a (142965103): dynein cytoplasmic 1 intermediate chain [K10415]
142967991: dynein cytoplasmic 1 intermediate chain [K10415]
dynll1 (142957241): dynein light chain LC8-type [K10418]
dynll2a (142959456): dynein light chain LC8-type [K10418]
dynll2b (142960117): dynein light chain LC8-type [K10418]
142947402: dynein light chain roadblock-type [K10419]
dynlrb1 (142954678): dynein light chain roadblock-type [K10419]
dynlt1b (142941770): dynein light chain Tctex-type 1/3 [K10420]
142952823: dynein light chain Tctex-type 1/3 [K10420]
142966329: dynein light chain Tctex-type 1/3 [K10420]
dctn3 (142938026): dynactin 3 [K10425]
dctn4 (142962648): dynactin 4 [K10426]
dctn5 (142945119): dynactin 5 [K10427]
142954811: protein transport protein SEC61 subunit alpha [K10956]
sec61a1a (142970447): protein transport protein SEC61 subunit alpha [K10956]
hgs (142944748): hepatocyte growth factor-regulated tyrosine kinase substrate [K12182]
eea1 (142947361): early endosome antigen 1 [K12478]
nos1 (142964225): nitric-oxide synthase, brain [K13240; EC 1.14.13.39]
142971991: vesicle-associated membrane protein 2 [K13504]
stx12 (142965013): syntaxin 12/13 [K13813]
coro1a (142945028): coronin-1A [K13882]
rilp (142959331): Rab-interacting lysosomal protein [K13883]
scarb1 (142951906): scavenger receptor class B, member 1 [K13885]
actr1b (142939700): centractin [K16575]
actr10 (142942447): actin-related protein 10 [K16576]
thbs1b (142941603): thrombospondin 1 [K16857]
thbs1a (142968105): thrombospondin 1 [K16857]
atg16l1 (142932556): autophagy-related protein 16-1 [K17890]
rubcn (142946662): run domain Beclin-1 interacting and cysteine-rich containing protein [K19330]
rabgef1l (142958983): Rab5 GDP/GTP exchange factor [K20131]
rabgef1 (142960274): Rab5 GDP/GTP exchange factor [K20131]
osbpl1a (142946280): oxysterol-binding protein-related protein 1/2 [K20174]
142951619: oxysterol-binding protein-related protein 1/2 [K20174]
142957176: oxysterol-binding protein-related protein 1/2 [K20174]
vps11 (142960398): vacuolar protein sorting-associated protein 11 [K20179]
vps16 (142952900): vacuolar protein sorting-associated protein 16 [K20180]
vps18 (142941948): vacuolar protein sorting-associated protein 18 [K20181]
vps33a (142964374): vacuolar protein sorting-associated protein 33A [K20182]
vps39 (142968087): Vam6/Vps39-like protein vacuolar protein sorting-associated protein 39 [K20183]
vps41 (142937700): vacuolar protein sorting-associated protein 41 [K20184]
mon1a (142954765): vacuolar fusion protein MON1 [K20195]
mon1bb (142970584): vacuolar fusion protein MON1 [K20195]
cybb (142952817): NADPH oxidase 2 [K21421; EC 1.-.-.-]
bpifcl (142952124): bactericidal permeability-increasing protein [K25374]
ccz1 (142951676): vacuolar fusion protein CCZ1, animal type [K27045]
gapvd1 (142964131): GTPase-activating protein and VPS9 domain-containing protein 1 [K27566]

This pathway is Phagosome - Anarhichas minor (spotted wolffish).
KEGG pathway amir04145
Class: Cellular Processes > Transport and catabolism
